Organism: Rhizobium grahamii. Proteins placed by automatic annotation (unreviewed entries).

Sub-pathway: D-glyceraldehyde 3-phosphate and glycerone phosphate from D-glucose
Step 2 of 4: glucose-6-phosphate isomerase (EC 5.3.1.9). Genes: pgi (FZ934_18795, A0A5Q0C9Z0)
  alpha-D-glucose 6-phosphate = beta-D-fructose 6-phosphate [RHEA:11816]
Step 3 of 4: diphosphate--fructose-6-phosphate 1-phosphotransferase (EC 2.7.1.90). Genes: pfp (FZ934_09350, A0A5Q0C5B1)
  beta-D-fructose 6-phosphate + diphosphate = beta-D-fructose 1,6-bisphosphate + phosphate + H(+) [RHEA:13613]

Sub-pathway: D-glyceraldehyde 3-phosphate from glycerone phosphate
Step 1 of 1: triose-phosphate isomerase (EC 5.3.1.1). Genes: tpiA (FZ934_06525, A0A5Q0C825), FZ934_27755 (A0A5Q0CHI9)
  D-glyceraldehyde 3-phosphate = dihydroxyacetone phosphate [RHEA:18585]

Sub-pathway: pyruvate from D-glyceraldehyde 3-phosphate
Step 2 of 5: phosphoglycerate kinase (EC 2.7.2.3). Genes: pgk (FZ934_13030, A0A5Q0CBJ1)
  (2R)-3-phosphoglycerate + ATP = (2R)-3-phospho-glyceroyl phosphate + ADP [RHEA:14801]
Step 3 of 5: phosphoglycerate mutase (2,3-diphosphoglycerate-dependent) (EC 5.4.2.11); phosphoglycerate mutase (2,3-diphosphoglycerate-independent) (EC 5.4.2.12). Genes: gpmA (FZ934_17565, A0A5Q0CC77)
  (2R)-2-phosphoglycerate = (2R)-3-phosphoglycerate [RHEA:15901]
Step 4 of 5: phosphopyruvate hydratase (EC 4.2.1.11). Genes: eno (FZ934_06065, A0A5Q0C2B4)
  (2R)-2-phosphoglycerate = phosphoenolpyruvate + H2O [RHEA:10164]
Step 5 of 5: pyruvate kinase (EC 2.7.1.40). Genes: pyk (FZ934_13270, A0A5Q0C7J8)
  pyruvate + ATP = phosphoenolpyruvate + ADP + H(+) [RHEA:18157]

Not placed at a step:
Other members. Genes: FZ934_13035 (A0A5Q0C6X3)

Pathway: glycolysis (carbohydrate degradation) in Rhizobium grahamii.
